One subsystem of EMBL GEMs Herbaspirillum chlorophenolicum CPW301, a genome-scale metabolic model of Herbaspirillum chlorophenolicum CPW301: 16 reactions and 7 genes.
The model file names no subsystems; reactions are grouped by the subsystem or pathway that their identifiers have in BiGG, VMH, KEGG or MetaCyc, so a group may be only a fragment of its pathway.

1. Lysine oxygenase, EC 1.13.12.2
   L-Lysine + O2 -> CO2 + H+ + H2O + 5-Aminopentanamide  (cytosol)

2. APENTAMAH, EC 3.5.1.30
   H2O + 5-Aminopentanamide -> 5-Aminopentanoate + Ammonia  (cytosol)
   Genes: WP_082221441.1

3. 5-aminopentanoate:2-oxoglutarate aminotransferase, EC 2.6.1.48
   2-Oxoglutarate + 5-Aminopentanoate <-> L-Glutamate + 5-Oxopentanoate  (cytosol)

4. 2 aminoadipate transaminase, EC 2.6.1.39
   L-Glutamate + 2 Oxoadipate <-> 2-Oxoglutarate + L 2 Aminoadipate  (cytosol)

5. Glutarate-semialdehyde:NAD+ oxidoreductase, EC 1.2.1.20
   H2O + NAD+ + 5-Oxopentanoate -> 2 H+ + NADH + Glutarate  (cytosol)
   Genes: WP_050468105.1 or WP_050468737.1

6. Glutaryl-CoA synthetase, EC 6.2.1.6
   ATP + CoA + Glutarate -> ADP + Phosphate + Glutaryl-CoA  (cytosol)

7. Glutaryl-CoA dehydrogenase (citosol), EC 1.3.99.7
   FAD + H+ + Glutaryl-CoA -> Crotonoyl-CoA + CO2 + FADH2  (cytosol)

8. Lysine racemase, EC 5.1.1.9
   L-Lysine <-> D-Lysine  (cytosol)

9. D Lysinepyruvate aminotransferase
   Pyruvate + D-Lysine <-> D-Alanine + 6-Amino-2-oxohexanoate  (cytosol)

10. PPD2CSPp spontaneous cyclization reaction
   6-Amino-2-oxohexanoate <-> H2O + Delta1-Piperideine-2-carboxylate  (cytosol)

11. L PipecolateNADP 2 oxidoreductase, EC 1.5.1.21
   H+ + NADPH + Delta1-Piperideine-2-carboxylate -> NADP+ + L-Pipecolate  (cytosol)
   Genes: WP_050467814.1

12. L Pipecolateoxygen 1 6 oxidoreductase, EC 1.5.3.7
   O2 + L-Pipecolate -> H+ + Hydrogen peroxide + 2,3,4,5-Tetrahydropyridine-2-carboxylate  (cytosol)

13. AAPSAS, EC 1.2.1.31, 1.4.1.18
   H+ + H2O + 2,3,4,5-Tetrahydropyridine-2-carboxylate <-> L 2 Aminoadipate 6 semialdehyde  (cytosol)

14. L-aminoadipate-semialdehyde dehydrogenase (NADH), EC 1.2.1.31
   H2O + NAD+ + L 2 Aminoadipate 6 semialdehyde -> 2 H+ + NADH + L 2 Aminoadipate  (cytosol)
   Genes: WP_050468592.1

15. 2 Oxoadipatelipoamde 2 oxidoreductase decarboxylating and acceptor succinylating, EC 1.2.4.2
   H+ + 2 Oxoadipate + Lipoamide -> CO2 + S-Glutaryldihydrolipoamide  (cytosol)
   Genes: WP_050467909.1

16. Glutaryl CoAdihydrolipoamide S succinyltransferase, EC 2.3.1.61
   CoA + S-Glutaryldihydrolipoamide -> Dihydrolipoamide + Glutaryl-CoA  (cytosol)
   Genes: WP_050467910.1

Genes: WP_050467814.1, WP_050468592.1, WP_082221441.1, WP_050467910.1, WP_050467909.1, WP_050468105.1, WP_050468737.1

Subsystem: Lysine metabolism